7-cyano-7-deazaguanine biosynthesis in Trichococcus palustris

Class: Purine metabolism. Proteins placed by automatic annotation (unreviewed entries).

Member: 6-carboxytetrahydropterin synthase (EC 4.1.2.50). Genes: Tpal_751 (A0A143YDY6)
  7,8-dihydroneopterin 3'-triphosphate + H2O = 6-carboxy-5,6,7,8-tetrahydropterin + triphosphate + acetaldehyde + 2 H(+) [RHEA:27966]
Member: 7-carboxy-7-deazaguanine synthase (EC 4.3.99.3). Genes: queE (Tpal_750, A0A143YEA6)
  6-carboxy-5,6,7,8-tetrahydropterin + H(+) = 7-carboxy-7-carbaguanine + NH4(+) [RHEA:27974]
Member: 7-cyano-7-deazaguanine synthase (EC 6.3.4.20). Genes: queC (Tpal_1530, A0A143YL76)
  7-carboxy-7-carbaguanine + NH4(+) + 2 ATP = 7-cyano-7-carbaguanine + 2 AMP + 2 diphosphate + 2 H(+) [RHEA:27982]
